Pathway: Terpenoid backbone biosynthesis - Gluconobacter albidus
KEGG pathway gal00900
Organism: Gluconobacter albidus (Prokaryotes > Bacteria > Alphaproteobacteria > Gluconobacter)
The steps and any description are KEGG's general ones. This genome's genes are matched to them by orthology.
Class: Metabolism > Metabolism of terpenoids and polyketides

## C5 isoprenoid biosynthesis, non-mevalonate pathway (module M00096, partly present)
Step 1: D-Glyceraldehyde 3-phosphate + Pyruvate <=> 1-Deoxy-D-xylulose 5-phosphate. Pyruvate + D-Glyceraldehyde 3-phosphate <=> 1-Deoxy-D-xylulose 5-phosphate + CO2 (R05636, EC 2.2.1.7). Catalysed by 1-deoxy-D-xylulose-5-phosphate synthase: A0U94_08340.
Step 2: 1-Deoxy-D-xylulose 5-phosphate => 2-C-Methyl-D-erythritol 4-phosphate. 2-C-Methyl-D-erythritol 4-phosphate + NADP+ <=> 1-Deoxy-D-xylulose 5-phosphate + NADPH + H+ (R05688, EC 1.1.1.267). Catalysed by 1-deoxy-D-xylulose-5-phosphate reductoisomerase: A0U94_03185.
Step 3: 2-C-Methyl-D-erythritol 4-phosphate => 4-(Cytidine 5'-diphospho)-2-C-methyl-D-erythritol. 2-C-Methyl-D-erythritol 4-phosphate + CTP <=> 4-(Cytidine 5'-diphospho)-2-C-methyl-D-erythritol + Diphosphate (R05633, EC 2.7.7.60). Catalysed by 2-C-methyl-D-erythritol 4-phosphate cytidylyltransferase / 2-C-methyl-D-erythritol 2,4-cyclodiphosphate synthase: A0U94_02425.
Step 4: 4-(Cytidine 5'-diphospho)-2-C-methyl-D-erythritol => 2-Phospho-4-(cytidine 5'-diphospho)-2-C-methyl-D-erythritol. 4-(Cytidine 5'-diphospho)-2-C-methyl-D-erythritol + ATP <=> 2-Phospho-4-(cytidine 5'-diphospho)-2-C-methyl-D-erythritol + ADP (R05634, EC 2.7.1.148). Catalysed by 4-diphosphocytidyl-2-C-methyl-D-erythritol kinase: A0U94_01965.
Step 5: 2-Phospho-4-(cytidine 5'-diphospho)-2-C-methyl-D-erythritol => 2-C-Methyl-D-erythritol 2,4-cyclodiphosphate. 2-Phospho-4-(cytidine 5'-diphospho)-2-C-methyl-D-erythritol <=> 2-C-Methyl-D-erythritol 2,4-cyclodiphosphate + CMP (R05637, EC 4.6.1.12). Catalysed by 2-C-methyl-D-erythritol 4-phosphate cytidylyltransferase / 2-C-methyl-D-erythritol 2,4-cyclodiphosphate synthase: A0U94_02425.
Step 6: 2-C-Methyl-D-erythritol 2,4-cyclodiphosphate => 1-Hydroxy-2-methyl-2-butenyl 4-diphosphate. 2-C-Methyl-D-erythritol 2,4-cyclodiphosphate + 2 Reduced ferredoxin <=> 1-Hydroxy-2-methyl-2-butenyl 4-diphosphate + H2O + 2 Oxidized ferredoxin (R08689, EC 1.17.7.1). Catalysed by (E)-4-hydroxy-3-methylbut-2-enyl-diphosphate synthase: A0U94_07165. Alternatively: 1-Hydroxy-2-methyl-2-butenyl 4-diphosphate + H2O + Oxidized flavodoxin <=> 2-C-Methyl-D-erythritol 2,4-cyclodiphosphate + Reduced flavodoxin (R10859, EC 1.17.7.3). Catalysed by (E)-4-hydroxy-3-methylbut-2-enyl-diphosphate synthase: A0U94_07165.
Step 7: 1-Hydroxy-2-methyl-2-butenyl 4-diphosphate => Isopentenyl diphosphate. 1-Hydroxy-2-methyl-2-butenyl 4-diphosphate + 2 Reduced ferredoxin + 2 H+ <=> Isopentenyl diphosphate + 2 Oxidized ferredoxin + H2O (R05884, EC 1.17.7.4). Catalysed by 4-hydroxy-3-methylbut-2-en-1-yl diphosphate reductase: ispH (A0U94_07900).
Step 8: Isopentenyl diphosphate <=> Dimethylallyl diphosphate. Reaction R01123. No gene is listed for this step.

## C10-C20 isoprenoid biosynthesis, bacteria (module M00364, partly present)
Step 1: Dimethylallyl diphosphate + Isopentenyl diphosphate => Geranyl diphosphate. Dimethylallyl diphosphate + Isopentenyl diphosphate <=> Diphosphate + Geranyl diphosphate (R01658, EC 2.5.1.1). Catalysed by farnesyl diphosphate synthase: A0U94_08335.
Step 2: Geranyl diphosphate + Isopentenyl diphosphate => trans,trans-Farnesyl diphosphate. Geranyl diphosphate + Isopentenyl diphosphate <=> Diphosphate + trans,trans-Farnesyl diphosphate (R02003, EC 2.5.1.10). Catalysed by farnesyl diphosphate synthase: A0U94_08335.
Step 3: trans,trans-Farnesyl diphosphate + Isopentenyl diphosphate => Geranylgeranyl diphosphate. Reaction R02061. No gene is listed for this step.

## Further reactions
1-Hydroxy-2-methyl-2-butenyl 4-diphosphate => Dimethylallyl diphosphate. Dimethylallyl diphosphate + 2 Oxidized ferredoxin + H2O <=> 1-Hydroxy-2-methyl-2-butenyl 4-diphosphate + 2 Reduced ferredoxin + 2 H+ (R08210, EC 1.17.7.4). Catalysed by 4-hydroxy-3-methylbut-2-en-1-yl diphosphate reductase: ispH.
trans,trans-Farnesyl diphosphate => di-trans,poly-cis-Undecaprenyl diphosphate. trans,trans-Farnesyl diphosphate + 8 Isopentenyl diphosphate <=> di-trans,poly-cis-Undecaprenyl diphosphate + 8 Diphosphate (R06447, EC 2.5.1.31). Catalysed by undecaprenyl diphosphate synthase: A0U94_03175.
trans,trans-Farnesyl diphosphate => all-trans-Octaprenyl diphosphate. trans,trans-Farnesyl diphosphate + 5 Isopentenyl diphosphate <=> all-trans-Octaprenyl diphosphate + 5 Diphosphate (R09248, EC 2.5.1.90). Catalysed by octaprenyl-diphosphate synthase: A0U94_04085.
